One subsystem of Path2Models BMID000000142240, a genome-scale metabolic model of Ajellomyces capsulata (strain NAm1 / WU24): 9 reactions and 9 genes.
The model assigns no subsystems; reactions are grouped by the KEGG pathway of their KEGG reaction, so a group may be only a fragment of its pathway. Arrows are two-way because the pipeline did not curate directions.

1. R07763, EC 1.1.1.100
   H(+) + 3-Oxostearoyl-[acp] + NADPH <-> 3-Hydroxyoctadecanoyl-[acp] + NADP(+)  (intracellular)
   Genes: HCAG_00118 or HCAG_07127

2. R07764, EC 4.2.1.134
   H2O + (2E)-Octadecenoyl-[acp] <-> 3-Hydroxyoctadecanoyl-[acp]  (intracellular)
   Genes: HCAG_01309

3. R07759, EC 1.1.1.-, 1.1.1.211, 1.1.1.330
   H(+) + 3-oxooctadecanoyl-CoA(4-) + NADPH <-> 3-hydroxyoctadecanoyl-CoA(4-) + NADP(+)  (intracellular)
   Genes: HCAG_00118 or HCAG_07127

4. R07760, EC 4.2.1.-, 4.2.1.134, 4.2.1.17, 4.2.1.74
   H2O + trans-2-octadecenoyl-CoA(4-) <-> 3-hydroxyoctadecanoyl-CoA(4-)  (intracellular)
   Genes: HCAG_01309

5. R07761, EC 1.3.1.-, 1.3.1.38
   H(+) + NADPH + trans-2-octadecenoyl-CoA(4-) <-> stearoyl-CoA(4-) + NADP(+)  (intracellular)
   Genes: HCAG_01670

6. Palmitoyl-CoA hydrolase, EC 3.1.2.2, 3.1.2.22
   H2O + palmitoyl-CoA <-> H(+) + palmitate + CoA  (intracellular)
   Genes: HCAG_01140 or HCAG_06958 or HCAG_08180

7. R07758, EC 2.3.1.199
   H(+) + malonyl-CoA(5-) + palmitoyl-CoA <-> CoA + CO(2) + 3-oxooctadecanoyl-CoA(4-)  (intracellular)
   Genes: HCAG_00436

8. R07762, EC 2.3.1.179, 2.3.1.199, 2.3.1.41
   CO(2) + 3-Oxostearoyl-[acp] + holo-[acyl-carrier protein] <-> carboxyacetyl-[acyl-carrier protein] + palmitoyl-[acyl-carrier protein]  (intracellular)
   Genes: HCAG_07295 or HCAG_00436

9. R07765, EC 1.3.1.93
   H(+) + NADH(2-) + (2E)-Octadecenoyl-[acp] <-> Octadecanoyl-[acyl-carrier protein] + NAD(+)  (intracellular)
   Genes: HCAG_01670

Genes: HCAG_07295, HCAG_00436, HCAG_00118, HCAG_07127, HCAG_01140, HCAG_06958, HCAG_08180, HCAG_01309, HCAG_01670

Subsystem: Biosynthesis of unsaturated fatty acids